D-alanine biosynthesis in Rhodoplanes roseus

Class: Amino-acid biosynthesis. Proteins placed by automatic annotation (unreviewed entries).

Sub-pathway: D-alanine from L-alanine
Step 1 of 1: alanine racemase (EC 5.1.1.1). Genes: alr (CH341_05545, A0A327L2I8)
  L-alanine = D-alanine [RHEA:20249]
